S-adenosyl-L-methionine biosynthesis in Seongchinamella unica

Class: Amino-acid biosynthesis. Proteins placed by automatic annotation (unreviewed entries).

Sub-pathway: S-adenosyl-L-methionine from L-methionine
Step 1 of 1: methionine adenosyltransferase (EC 2.5.1.6). Genes: metK (E2F43_05410, A0A4R5LW48)
  L-methionine + ATP + H2O = S-adenosyl-L-methionine + phosphate + diphosphate [RHEA:21080]
